Oxidative phosphorylation in Cyamus ovalis

Class: Energy metabolism. Proteins placed by automatic annotation (unreviewed entries).

Member: cytochrome-c oxidase (EC 7.1.1.9). Genes: cox1 (D2K1R6), COI (Q4FBZ3)
  4 Fe(II)-[cytochrome c] + O2 + 8 H(+)(in) = 4 Fe(III)-[cytochrome c] + 2 H2O + 4 H(+)(out) [RHEA:11436]
